Organism: Solanum lycopersicum
Source: MapMan bin assignment (PLAZA 5.0)

Genes assigned to this bin (5):
- MKK3 (MAPKK)
- LOC101252056 (mitogen-activated protein kinase kinase 3)
- mek1 (MAP kinase kinase)
- MKK2 (MAPKK)
- MKK4 (MAPKK)

MapMan bin: Protein modification > phosphorylation > STE protein kinase superfamily > protein kinase (MAPKK)
Identifier: 18.4.2.1
Parent bin: Protein modification > phosphorylation > STE protein kinase superfamily
